Propanoate degradation in Desulfurella multipotens

Class: Organic acid metabolism. Proteins placed by automatic annotation (unreviewed entries).

Member: methylisocitrate lyase (EC 4.1.3.30). Genes: SAMN05660835_01134 (A0A1G6N8Q3)
  (2S,3R)-3-hydroxybutane-1,2,3-tricarboxylate = pyruvate + succinate [RHEA:16809]
